MapMan bin: Protein homeostasis > ubiquitin-proteasome system > ubiquitin-fold protein conjugation > ubiquitin conjugation (ubiquitylation) > ubiquitin-ligase E3 activities > RING-domain E3 ligase activities > RING-H2-class ligase activities > ubiquitin protein ligase (BRIZ)
Species: Zea mays
Database: MapMan bin assignment (MapMan store resource 537)
Identifier: 19.2.2.1.4.3.3.4
Parent bin: Protein homeostasis > ubiquitin-proteasome system > ubiquitin-fold protein conjugation > ubiquitin conjugation (ubiquitylation) > ubiquitin-ligase E3 activities > RING-domain E3 ligase activities > RING-H2-class ligase activities

Genes assigned to this bin (2):
- LOC100191553 (zinc finger (ubiquitin-hydrolase) domain-containing protein)
- LOC100282389 (RING-type E3 ubiquitin transferase)
